Pyruvate fermentation to lactate in Limosilactobacillus equigenerosi DSM 18793 = JCM 14505

Class: Fermentation. Proteins placed by automatic annotation (unreviewed entries).

Sub-pathway: (S)-lactate from pyruvate
Step 1 of 1: L-lactate dehydrogenase (EC 1.1.1.27). Genes: ldh (FC21_GL000414, A0A0R1UFN9), ldh (FC21_GL000191, A0A0R1UGS3)
  (S)-lactate + NAD(+) = pyruvate + NADH + H(+) [RHEA:23444]
